Carbohydrate-active enzymes of one genome, by CAZy family (locus or protein name [GenBank protein]).
Glycoside Hydrolases (GH) in 29 proteins; GlycosylTransferases (GT) in 36 proteins; Polysaccharide Lyases (PL) in 1 proteins; Carbohydrate Esterases (CE) in 4 proteins; Carbohydrate-Binding Modules (CBM) in 5 proteins

GH1 (1): ACQB6S_02110 [XSS52810.1]
GH2 (3): ACQB6S_05865 (fragment) [XSS53497.1]; ACQB6S_00305 [XSS52479.1]; ACQB6S_05870 (fragment) [XSS53498.1]
GH3 (3): ACQB6S_02995 [XSS52975.1]; ACQB6S_12355 [XSS52040.1]; ACQB6S_10545 [XSS51722.1]
GH4 (1): ACQB6S_03525 [XSS53071.1]
GH5 (1): ACQB6S_04655 [XSS53279.1]
GH13 (6): ACQB6S_11385 (TreY) [XSS51873.1]; ACQB6S_08365 [XSS53812.1]; ACQB6S_10115 [XSS51644.1]; ACQB6S_07600 [XSS51197.1]; ACQB6S_08370 (TreS) [XSS51342.1]; ACQB6S_10135 (TreS) [XSS51648.1]
GH15 (1): ACQB6S_03925 (fragment) [XSS53145.1]
GH19 (1): ACQB6S_00380 [XSS52489.1]
GH43 (1): ACQB6S_00300 [XSS52478.1]
GH65 (1): ACQB6S_00765 [XSS52561.1]
GH73 (1): ACQB6S_02295 [XSS52845.1]
GH77 (1): ACQB6S_10380 (MalQ) [XSS51690.1]
GH92 (1): ACQB6S_04660 [XSS53280.1]
GH125 (1): ACQB6S_10980 [XSS53853.1]
GH171 (1): ACQB6S_02990 [XSS52974.1]
GH184 (1): ACQB6S_04345 [XSS53223.1]
GT1 (2): ACQB6S_07060 [XSS53713.1]; ACQB6S_09645 (fragment) [XSS51568.1]
GT2 (10): ACQB6S_00730 [XSS52556.1]; ACQB6S_01860 [XSS52763.1]; ACQB6S_01950 [XSS52780.1]; ACQB6S_01905 [XSS52772.1]; ACQB6S_01930 [XSS52776.1]; ACQB6S_01980 [XSS52785.1]; ACQB6S_01870 [XSS52765.1]; ACQB6S_10475 [XSS51709.1]; ACQB6S_01920 [XSS53739.1]; ACQB6S_01915 [XSS52774.1]
GT4 (14): ACQB6S_01925 [XSS52775.1]; ACQB6S_01935 [XSS52777.1]; ACQB6S_00430 [XSS52499.1]; ACQB6S_04395 (GlgA) [XSS53232.1]; ACQB6S_00480 [XSS52509.1]; ACQB6S_04675 [XSS53283.1]; ACQB6S_03745 [XSS53112.1]; ACQB6S_00475 [XSS52508.1]; ACQB6S_00420 [XSS52497.1]; ACQB6S_11050 (fragment) [XSS53855.1]; ACQB6S_01940 [XSS52778.1]; ACQB6S_10930 [XSS51790.1]; ACQB6S_07380 [XSS51154.1]; ACQB6S_09795 [XSS51590.1]
GT11 (1): ACQB6S_01910 [XSS52773.1]
GT20 (1): ACQB6S_09200 [XSS51487.1]
GT28 (1): ACQB6S_05505 (MurG) [XSS53432.1]
GT35 (1): ACQB6S_13600 [XSS52270.1]
GT39 (1): ACQB6S_03485 [XSS53752.1]
GT51 (1): ACQB6S_00395 [XSS52492.1]
GT119 (2): ACQB6S_13020 [XSS53878.1]; ACQB6S_05500 (FtsW) [XSS53780.1]
GTnc (2): ACQB6S_10440 [XSS51702.1]; ACQB6S_00415 [XSS52496.1]
PL8 (1): ACQB6S_11490 [XSS51890.1]
CE7 (1): ACQB6S_12775 [XSS52121.1]
CE9 (2): ACQB6S_11980 [XSS51970.1]; ACQB6S_03235 [XSS53022.1]
CE14 (1): ACQB6S_03815 (McA) [XSS53126.1]
CBM48+GH13 (4): ACQB6S_08360 (GlgX) [XSS51341.1]; ACQB6S_08380 (GlgB) [XSS51344.1]; ACQB6S_01185 [XSS52638.1]; ACQB6S_10635 (TreZ) [XSS51737.1]
CBM50+CBM50 (1): ACQB6S_04990 [XSS53344.1]

Together, these records describe Propionibacteriaceae bacterium Y1923.